GMP biosynthesis in Lysobacter daejeonensis GH1-9

Class: Purine metabolism. Proteins placed by automatic annotation (unreviewed entries).

Sub-pathway: GMP from XMP (L-Gln route)
Step 1 of 1: GMP synthase (glutamine-hydrolyzing) (EC 6.3.5.2). Genes: guaA (N800_09075, A0A0A0F1B2)
  XMP + L-glutamine + ATP + H2O = GMP + L-glutamate + AMP + diphosphate + 2 H(+) [RHEA:11680]
